L-valine biosynthesis in Photobacterium gaetbulicola Gung47

Class: Amino-acid biosynthesis. Proteins placed by automatic annotation (unreviewed entries).

Sub-pathway: L-valine from pyruvate
Step 1 of 4: acetolactate synthase (EC 2.2.1.6). Genes: H744_2c3350 (A0A0C5WDZ7), H744_2c0289 (A0A0C5WIR8), H744_2c3349 (A0A0C5X3K3)
  2 pyruvate + H(+) = (2S)-2-acetolactate + CO2 [RHEA:25249]
Step 2 of 4: ketol-acid reductoisomerase (NADP(+)) (EC 1.1.1.86); ketol-acid reductoisomerase [NAD(P)(+)] (EC 1.1.1.383). Genes: ilvC (H744_2c0257, A0A0C5WV72)
  (2R)-2,3-dihydroxy-3-methylbutanoate + NADP(+) = (2S)-2-acetolactate + NADPH + H(+) [RHEA:22068]
  (2R,3R)-2,3-dihydroxy-3-methylpentanoate + NADP(+) = (S)-2-ethyl-2-hydroxy-3-oxobutanoate + NADPH + H(+) [RHEA:13493]
Step 3 of 4: dihydroxy-acid dehydratase (EC 4.2.1.9). Genes: ilvD (H744_2c0291, A0A0C5WVA7)
  (2R,3R)-2,3-dihydroxy-3-methylpentanoate = (S)-3-methyl-2-oxopentanoate + H2O [RHEA:27694]
  (2R)-2,3-dihydroxy-3-methylbutanoate = 3-methyl-2-oxobutanoate + H2O [RHEA:24809]
Step 4 of 4: branched-chain-amino-acid transaminase (EC 2.6.1.42). Genes: ilvE (H744_2c0290, A0A0C5WPP3)
  L-isoleucine + 2-oxoglutarate = (S)-3-methyl-2-oxopentanoate + L-glutamate [RHEA:24801]
  L-valine + 2-oxoglutarate = 3-methyl-2-oxobutanoate + L-glutamate [RHEA:24813]
  L-leucine + 2-oxoglutarate = 4-methyl-2-oxopentanoate + L-glutamate [RHEA:18321]
